Predicted complex C1D-DIS3L-EXOSC1-EXOSC2 and others
Organism: Homo sapiens
Complex Portal accession: CPX-25601

Components:
1. MTREX (Exosome RNA helicase MTR4, UniProt P42285)
2. EXOSC9 (Exosome complex component RRP45, UniProt Q06265)
3. EXOSC2 (Exosome complex component RRP4, UniProt Q13868)
4. C1D (Nuclear nucleic acid-binding protein C1D, UniProt Q13901)
5. EXOSC7 (Exosome complex component RRP42, UniProt Q15024)
6. WDR43 (WD repeat-containing protein 43, UniProt Q15061)
7. EXOSC6 (Exosome complex component MTR3, UniProt Q5RKV6)
8. ZCCHC8 (Zinc finger CCHC domain-containing protein 8, UniProt Q6NZY4)
9. WDR75 (WD repeat-containing protein 75, UniProt Q8IWA0)
10. UTP15 (U3 small nucleolar RNA-associated protein 15 homolog, UniProt Q8TED0)
11. DIS3L (DIS3-like exonuclease 1, UniProt Q8TF46)
12. UTP4 (U3 small nucleolar RNA-associated protein 4 homolog, UniProt Q969X6)
13. EXOSC8 (Exosome complex component RRP43, UniProt Q96B26)
14. MPHOSPH6 (M-phase phosphoprotein 6, UniProt Q99547)
15. NOL11 (Nucleolar protein 11, UniProt Q9H8H0)
16. EXOSC4 (Exosome complex component RRP41, UniProt Q9NPD3)
17. EXOSC5 (Exosome complex component RRP46, UniProt Q9NQT4)
18. EXOSC3 (Exosome complex component RRP40, UniProt Q9NQT5)
19. EXOSC1 (Exosome complex component CSL4, UniProt Q9Y3B2)
20. HBS1L (HBS1-like protein, UniProt Q9Y450)

hu.MAP: huMAP3_14264.1
Evidence: machine learning method evidence used in automatic assertion (ECO:0008004)